Organism: Triticum turgidum
Source: MapMan bin assignment (PLAZA 5.0)

Genes assigned to this bin (4):
TRITD2Av1G287890, TRITD2Av1G289660, TRITD2Bv1G256670, TRITD2Bv1G259010

MapMan bin: Protein modification > lipidation > glycophosphatidylinositol (GPI) anchor addition > GPI pre-assembly > N-acetylglucosaminyl-phosphatidylinositol de-N-acetylase (PIG-L)
Identifier: 18.3.4.1.2
Parent bin: Protein modification > lipidation > glycophosphatidylinositol (GPI) anchor addition > GPI pre-assembly
